One subsystem of EMBL GEMs Bacillus cecembensis DSM 21993, a genome-scale metabolic model of Bacillus cecembensis DSM 21993: 3 reactions and 2 genes.
The model file names no subsystems; reactions are grouped by the subsystem or pathway that their identifiers have in BiGG, VMH, KEGG or MetaCyc, so a group may be only a fragment of its pathway.

- Adenosine 5'-phosphosulfate + Reduced thioredoxin => AMP + 2 H+ + Sulfite + Oxidized thioredoxin in the cytosol. Adenosine 5'-phosphosulfate reductase; (EC 1.8.4.10), encoded by WP_057983659.1.
- Reduced FMN + O2 + Taurine => Aminoacetaldehyde + FMN + H+ + H2O + Sulfite in the cytosol. FMNH2 dependent monooxygenase, no gene assigned.
- Aminoacetaldehyde + H2O + NAD+ => Glycine + 2 H+ + NADH in the cytosol. Aminoacetaldehyde oxidation, encoded by WP_057986389.1.

Subsystem: Sulfur metabolism